# Redox homeostasis > controlled reactive oxygen generation

Organism: Prasinoderma coloniale
Source: MapMan bin assignment (PLAZA 5.0)

Redox homeostasis > controlled reactive oxygen generation > xanthine dehydrogenase (1):
PRCOL_00001493

Identifier: 10.1
Parent bin: Redox homeostasis
Child terms with annotated genes: Redox homeostasis > controlled reactive oxygen generation > xanthine dehydrogenase (1)
